Organism: Micromonospora auratinigra. Proteins placed by automatic annotation (unreviewed entries).

Member: molybdopterin molybdotransferase (EC 2.10.1.1). Genes: GA0070611_4491 (A0A1A9A0G8), GA0070611_5248 (A0A1A9A678)
  adenylyl-molybdopterin + molybdate = Mo-molybdopterin + AMP + H(+) [RHEA:35047]
Member: GTP 3',8-cyclase (EC 4.1.99.22). Genes: moaA (GA0070611_4479, A0A1A8ZZM8)
  GTP + AH2 + S-adenosyl-L-methionine = (8S)-3',8-cyclo-7,8-dihydroguanosine 5'-triphosphate + 5'-deoxyadenosine + L-methionine + A + H(+) [RHEA:49576]
Member: cyclic pyranopterin monophosphate synthase (EC 4.6.1.17). Genes: moaC (GA0070611_4493, A0A1A9A0H2)
  (8S)-3',8-cyclo-7,8-dihydroguanosine 5'-triphosphate = cyclic pyranopterin phosphate + diphosphate [RHEA:49580]

Pathway: molybdopterin biosynthesis (cofactor biosynthesis) in Micromonospora auratinigra.
